Organism: Trifolium pratense
Source: MapMan bin assignment (PLAZA 5.0)

Genes assigned to this bin (1):
- TPR.G4258

MapMan bin: Solute transport > primary active transport > V-type ATPase complex > membrane V0 subcomplex > subunit d
Identifier: 24.1.1.1.3
Parent bin: Solute transport > primary active transport > V-type ATPase complex > membrane V0 subcomplex
